Organism: Planotetraspora kaengkrachanensis. Proteins placed by automatic annotation (unreviewed entries).

Member: 5-amino-6-(D-ribitylamino)uracil--L-tyrosine 4-hydroxyphenyl transferase (EC 2.5.1.147); 7,8-didemethyl-8-hydroxy-5-deazariboflavin synthase (EC 4.3.1.32). Genes: fbiC (Pka01_47850, A0A8J3V7Z7)
  5-amino-6-(D-ribitylamino)uracil + L-tyrosine + S-adenosyl-L-methionine = 5-amino-5-(4-hydroxybenzyl)-6-(D-ribitylimino)-5,6-dihydrouracil + 2-iminoacetate + 5'-deoxyadenosine + L-methionine + H(+) [RHEA:55200]
  5-amino-5-(4-hydroxybenzyl)-6-(D-ribitylimino)-5,6-dihydrouracil + S-adenosyl-L-methionine = 7,8-didemethyl-8-hydroxy-5-deazariboflavin + 5'-deoxyadenosine + L-methionine + NH4(+) + H(+) [RHEA:55204]

Pathway: coenzyme F0 biosynthesis (cofactor biosynthesis) in Planotetraspora kaengkrachanensis.
